Phenylacetate degradation in Desulfovibrio fairfieldensis

Class: Aromatic compound metabolism. Proteins placed by automatic annotation (unreviewed entries).

Member: phenylacetate--CoA ligase (EC 6.2.1.30). Genes: AXF13_02225 (A0A0X8JI85), AXF13_05725 (A0A0X8JJC2)
  2-phenylacetate + ATP + CoA = phenylacetyl-CoA + AMP + diphosphate [RHEA:20956]
